AGORA2 Pseudomonas mendocina NEB698: Lipopolysaccharide biosynthesis
Organism: Pseudomonas mendocina NEB698
30 reactions and 17 genes.
Reactions are grouped by the subsystem they have in other AGORA2 strains.

1. 3-deoxy-D-manno-octulosonic-acid 8-phosphate synthease, reversible, EC 2.5.1.55
   D-Arabinose 5-phosphate + H2O + Phosphoenolpyruvate <=> 3-Deoxy-D-manno-octulosonate 8-phosphate + phosphate  (cytoplasm)
   Genes: C7A17_RS19500
   MetaNetX MNXR3176

2. 3-deoxy-manno-octulosonate-8-phosphatase, EC 3.1.3.45
   H2O + 3-Deoxy-D-manno-octulosonate 8-phosphate => 3-Deoxy-D-manno-2-octulosonate + phosphate  (cytoplasm)
   Genes: C7A17_RS05810
   MetaNetX MNXR3175

3. 3-deoxy-manno-octulosonate cytidylyltransferase, EC 2.7.7.38
   CTP + 3-Deoxy-D-manno-2-octulosonate => CMP-3-deoxy-D-manno-octulosonate + Diphosphate  (cytoplasm)
   Genes: C7A17_RS01490
   MetaNetX MNXR69298

4. 3-deoxy-D-manno-octulosonic acid transferase, EC 2.4.99.13
   CMP-3-deoxy-D-manno-octulosonate + KDO-lipid IV(A) <=> CMP + H+ + KDO(2)-lipid IV(A)  (cytoplasm)
   MetaNetX MNXR3620

5. Endotoxin Synthesis (lauroyl transferase), EC 2.3.1.-
   Dodecanoyl-ACP (n-C12:0ACP) + KDO(2)-lipid IV(A) => acyl carrier protein + KDO(2)-lipid IV(A) with laurate  (cytoplasm)
   Genes: C7A17_RS10245 or C7A17_RS17995
   MetaNetX MNXR37169

6. Endotoxin Synthesis (myristoyl transferase), EC 2.3.1.-
   KDO(2)-lipid IV(A) with laurate + Myristoyl-ACP (n-C14:0ACP) => acyl carrier protein + KDO(2)-lipid (A)  (cytoplasm)
   MetaNetX MNXR26675

7. heptosyltransferase I (LPS core synthesis), EC 2.4.1.-
   ADP-L-glycero-D-manno-heptose + KDO(2)-lipid (A) => ADP + H+ + heptosyl-kdo2-lipidA  (cytoplasm)
   Genes: C7A17_RS07020
   MetaNetX MNXR2941

8. heptosyltransferase II (LPS core synthesis), EC 2.4.1.-
   ADP-L-glycero-D-manno-heptose + heptosyl-kdo2-lipidA => ADP + H+ + heptosyl-heptosyl-kdo2-lipidA  (cytoplasm)
   Genes: C7A17_RS07025
   MetaNetX MNXR2942

9. LPS heptose kinase I (LPS core synthesis), EC 2.7.1.166
   ATP + heptosyl-heptosyl-kdo2-lipidA => ADP + H+ + phospho-heptosyl-heptosyl-kdo2-lipidA  (cytoplasm)
   Genes: C7A17_RS07010
   MetaNetX MNXR69227

10. heptosyltransferase III (LPS core synthesis), EC 2.4.1.-
   ADP-L-glycero-D-manno-heptose + phospho-heptosyl-heptosyl-kdo2-lipidA => ADP + H+ + heptosyl-phospho-heptosyl-heptosyl-kdo2-lipidA  (cytoplasm)
   MetaNetX MNXR83108

11. LPS heptose kinase II (LPS core synthesis), EC 2.7.1.167
   ATP + heptosyl-phospho-heptosyl-heptosyl-kdo2-lipidA => ADP + H+ + phospho-heptosyl-phospho-heptosyl-heptosyl-kdo2-lipidA  (cytoplasm)
   MetaNetX MNXR69228

12. 3-deoxy-D-manno-octulosonic acid transferase III (LPS core biosynthesis), EC 2.4.99.12
   CMP-3-deoxy-D-manno-octulosonate + phospho-heptosyl-phospho-heptosyl-heptosyl-kdo2-lipidA => CMP + H+ + kdo-phospho-heptosyl-phospho-heptosyl-heptosyl-kdo2-lipidA  (cytoplasm)
   MetaNetX MNXR69478

13. rhamnosyltransferase I (LPS core biosynthesis), EC 2.4.1.-
   dTDP-L-rhamnose + kdo-phospho-heptosyl-phospho-heptosyl-heptosyl-kdo2-lipidA => dTDP + H+ + inner core oligosaccharide lipid A (E coli)  (cytoplasm)
   MetaNetX MNXR94267

14. glucosyltransferase I (LPS core synthesis), EC 2.4.1.-
   inner core oligosaccharide lipid A (E coli) + UDPglucose => glucosyl-inner core oligosaccharide lipid A + H+ + UDP  (cytoplasm)
   Genes: C7A17_RS07015
   MetaNetX MNXR94192

15. galactosyltransferase I (LPS core synthesis), EC 2.4.1.-
   glucosyl-inner core oligosaccharide lipid A + UDPglucose => galactosyl-glucosyl-inner core oligosaccharide lipid A + H+ + UDP  (cytoplasm)
   MetaNetX MNXR69104

16. glucosyltransferase II (LPS core synthesis), EC 2.4.1.-
   galactosyl-glucosyl-inner core oligosaccharide lipid A + UDPglucose => glucosyl-galactosyl-glucosyl-inner core oligosaccharide lipid A + H+ + UDP  (cytoplasm)
   MetaNetX MNXR69158

17. glucosyltransferase III (LPS core synthesis), EC 2.4.1.-
   glucosyl-galactosyl-glucosyl-inner core oligosaccharide lipid A + UDPglucose => glucosyl-glucosyl-galactosyl-glucosyl-inner core oligosaccharide lipid A + H+ + UDP  (cytoplasm)
   MetaNetX MNXR69159

18. heptosyltransferase IV (LPS core synthesis), EC 2.4.1.56
   ADP-L-glycero-D-manno-heptose + glucosyl-glucosyl-galactosyl-glucosyl-inner core oligosaccharide lipid A => ADP + core oligosaccharide lipid A + H+  (cytoplasm)
   MetaNetX MNXR83109

19. 3-deoxy-D-manno-octulosonic acid transferase, EC 2.4.99.12
   CMP-3-deoxy-D-manno-octulosonate + 2,3,23-Tetrakis(beta-hydroxymyristoyl)-D-glucosaminyl-1,6-beta-D-glucosamine 1,4-bisphosphate => CMP + H+ + KDO-lipid IV(A)  (cytoplasm)
   MetaNetX MNXR3619

20. sedoheptulose 7-phosphate isomerase (reversible), EC 5.3.1.-
   Sedoheptulose 7-phosphate <=> D-Glycero-D-manno-heptose 7-phosphate  (cytoplasm)
   MetaNetX MNXR19002

21. D-glycero-D-manno-heptose 7-phosphate kinase, EC 2.7.1.167, 2.7.7.70
   ATP + D-Glycero-D-manno-heptose 7-phosphate => ADP + D-Glycero-D-manno-heptose 1,7-bisphosphate + H+  (cytoplasm)
   MetaNetX MNXR58824

22. D-glycero-D-manno-heptose 1,7-bisphosphate phosphatase, EC 3.1.3.82, 3.1.3.83
   D-Glycero-D-manno-heptose 1,7-bisphosphate + H2O => D-Glycero-D-manno-heptose 1-phosphate + phosphate  (cytoplasm)
   Genes: C7A17_RS10270
   MetaNetX MNXR2786

23. D-glycero-D-manno-hepose 1-phosphate adenyltransferase, EC 2.7.1.167, 2.7.7.70
   ATP + D-Glycero-D-manno-heptose 1-phosphate + H+ => ADP-D-glycero-D-manno-heptose + Diphosphate  (cytoplasm)
   MetaNetX MNXR74523

24. ADP-D-glycero-D-manno-heptose epimerase, EC 5.1.3.20
   ADP-D-glycero-D-manno-heptose => ADP-L-glycero-D-manno-heptose  (cytoplasm)
   MetaNetX MNXR74422

25. dTDP-4-dehydrorhamnose reductase, reversible, EC 1.1.1.133
   dTDP-4-dehydro-6-deoxy-L-mannose(2-) + H+ + NADPH <=> dTDP-L-rhamnose + NADP+  (cytoplasm)
   Genes: C7A17_RS14400 or C7A17_RS12375
   MetaNetX MNXR69950

26. UDP-3-O-acetylglucosamine deacetylase, EC 3.5.1.108
   H2O + UDP-3-O-(3-hydroxytetradecanoyl)-N-acetylglucosamine => Acetate + UDP-3-O-(3-hydroxytetradecanoyl)-D-glucosamine  (cytoplasm)
   Genes: C7A17_RS15910
   MetaNetX MNXR56025

27. UDP-3-O-(3-hydroxymyristoyl)glucosamine acyltransferase, EC 2.3.1.191
   (R)-3-Hydroxytetradecanoyl-[acyl-carrier protein] + UDP-3-O-(3-hydroxytetradecanoyl)-D-glucosamine => acyl carrier protein + H+ + UDP-2,3-bis(3-hydroxytetradecanoyl)glucosamine  (cytoplasm)
   Genes: C7A17_RS19455
   MetaNetX MNXR38093

28. Lipid A disaccaride synthase, EC 2.4.1.182
   2,3-Bis(3-hydroxytetradecanoyl)-beta-D-glucosaminyl 1-phosphate + UDP-2,3-bis(3-hydroxytetradecanoyl)glucosamine => H+ + Lipid A Disaccharide + UDP  (cytoplasm)
   Genes: C7A17_RS19470
   MetaNetX MNXR55674

29. Tetraacyldisaccharide 4kinase, EC 2.7.1.130
   ATP + Lipid A Disaccharide => ADP + H+ + 2,3,23-Tetrakis(beta-hydroxymyristoyl)-D-glucosaminyl-1,6-beta-D-glucosamine 1,4-bisphosphate  (cytoplasm)
   Genes: C7A17_RS01500
   MetaNetX MNXR5010

30. UDP-sugar hydrolase, EC 3.6.1.45
   H2O + UDP-2,3-bis(3-hydroxytetradecanoyl)glucosamine => 2 H+ + 2,3-Bis(3-hydroxytetradecanoyl)-beta-D-glucosaminyl 1-phosphate + UMP  (cytoplasm)
   Genes: C7A17_RS24560
   MetaNetX MNXR5314

Genes: C7A17_RS10245, C7A17_RS17995, C7A17_RS07015, C7A17_RS10270, C7A17_RS07010, C7A17_RS07020, C7A17_RS07025, C7A17_RS01490, C7A17_RS05810, C7A17_RS19500, C7A17_RS19470, C7A17_RS14400, C7A17_RS12375, C7A17_RS01500, C7A17_RS19455, C7A17_RS15910, C7A17_RS24560